One carbon pool by folate in Thermoplasma acidophilum DSM 1728
Subsystem of KBase model GCF_000195915.1, a genome-scale metabolic model of Thermoplasma acidophilum DSM 1728. It holds 7 reactions and 4 genes.
The model file names no subsystems; reactions are grouped by the subsystem or pathway that their identifiers have in BiGG, VMH, KEGG or MetaCyc, so a group may be only a fragment of its pathway.

1. 5-methyltetrahydrofolate:NADP+ oxidoreductase, EC 1.5.1.20
   NADP + 5-Methyltetrahydrofolate ⇌ NADPH + H+ + 5-10-Methylenetetrahydrofolate  (cytosol)
   Genes: TA_RS05055
   KEGG R01224

2. 5,10-methylenetetrahydrofolate:NADP+ oxidoreductase, EC 1.5.1.5
   NADP + 5-10-Methylenetetrahydrofolate ⇌ NADPH + 5-10-Methenyltetrahydrofolate  (cytosol)
   Genes: TA_RS04635
   KEGG R01220

3. 5,10-Methenyltetrahydrofolate 5-hydrolase(decyclizing), EC 3.5.4.9
   H2O + 5-10-Methenyltetrahydrofolate ⇌ H+ + 10-Formyltetrahydrofolate  (cytosol)
   Genes: TA_RS07650 or TA_RS04635
   KEGG R01655

4. Formate:tetrahydrofolate ligase (ADP-forming), EC 6.3.4.3
   ATP + Formate + Tetrahydrofolate ⇌ ADP + Phosphate + 10-Formyltetrahydrofolate  (cytosol)
   Genes: TA_RS07650
   KEGG R00943

5. 5-Formiminotetrahydrofolate ammonia-lyase (cyclizing), EC 4.3.1.4
   NH3 + 5-10-Methenyltetrahydrofolate → 2 H+ + 5-Formiminotetrahydrofolate  (cytosol)
   Genes: TA_RS07645
   KEGG R02302

6. 5-methyltetrahydrofolate:NAD+ oxidoreductase, EC 1.5.1.20
   NAD + 5-Methyltetrahydrofolate ⇌ NADH + H+ + 5-10-Methylenetetrahydrofolate  (cytosol)
   Genes: TA_RS05055
   KEGG R07168

7. 5,6,7,8-Tetrahydrofolate:NADP+ oxidoreductase, EC 1.5.1.3
   NADPH + H+ + Dihydrofolate → NADP + Tetrahydrofolate  (cytosol)
   KEGG R00939

Genes: TA_RS05055, TA_RS04635, TA_RS07650, TA_RS07645